Organism: Aureicoccus marinus. Proteins placed by automatic annotation (unreviewed entries).

Sub-pathway: CoA from (R)-pantothenate
Step 1 of 5: pantothenate kinase (EC 2.7.1.33). Genes: coaX (BST99_13390, A0A2S7T9H5)
  (R)-pantothenate + ATP = (R)-4'-phosphopantothenate + ADP + H(+) [RHEA:16373]
Step 3 of 5: phosphopantothenoylcysteine decarboxylase (EC 4.1.1.36); phosphopantothenate--cysteine ligase (CTP) (EC 6.3.2.5). Genes: coaBC (BST99_03155, A0A2S7T5R2)
  N-[(R)-4-phosphopantothenoyl]-L-cysteine + H(+) = (R)-4'-phosphopantetheine + CO2 [RHEA:16793]
  (R)-4'-phosphopantothenate + L-cysteine + CTP = N-[(R)-4-phosphopantothenoyl]-L-cysteine + CMP + diphosphate + H(+) [RHEA:19397]
Step 4 of 5: pantetheine-phosphate adenylyltransferase (EC 2.7.7.3). Genes: coaD (BST99_07485, A0A2S7TA41)
  (R)-4'-phosphopantetheine + ATP + H(+) = 3'-dephospho-CoA + diphosphate [RHEA:19801]

Pathway: coenzyme A biosynthesis (cofactor biosynthesis) in Aureicoccus marinus.
